Tartrate degradation in Candidatus Filomicrobium marinum

Class: Carbohydrate acid metabolism. Proteins placed by automatic annotation (unreviewed entries).

Sub-pathway: 2-hydroxy-3-oxosuccinate from L-tartrate
Step 1 of 1: tartrate dehydrogenase (EC 1.1.1.93); tartrate decarboxylase (EC 4.1.1.73); D-malate dehydrogenase (decarboxylating) (EC 1.1.1.83). Genes: yeaU (YBN1229_v1_3525, A0A0D6JK78)
  tartrate + NAD(+) = 2-hydroxy-3-oxosuccinate + NADH + H(+) [RHEA:18853]
  (2R,3R)-tartrate + H(+) = (R)-glycerate + CO2 [RHEA:13317]
  (2R,3R)-tartrate + NAD(+) = 2-hydroxy-3-oxosuccinate + NADH + H(+) [RHEA:15209]
  (2R,3S)-tartrate + NAD(+) = 2-hydroxy-3-oxosuccinate + NADH + H(+) [RHEA:16457]
  (R)-malate + NAD(+) = pyruvate + CO2 + NADH [RHEA:18365]
